Adrenergic signaling in cardiomyocytes - Chamaea fasciata (wrentit)
KEGG pathway cfai04261
Organism: Chamaea fasciata (wrentit) (Eukaryotes > Animals > Birds > Passeriformes)
Genes are placed on KEGG's reference pathway by orthology. The organism may not use every step.
Only part of this genome's gene assignments is listed here.
Class: Organismal Systems > Circulatory system

Cardiac myocytes express at least six subtypes of adrenergic receptor (AR) which include three subtypes of beta-AR (beta-1, beta-2, beta-3) and three subtypes of the alpha-1-AR (alpha-1A, alpha-1B, and alpha-1C). In the human heart the beta-1-AR is the pre- dominate receptor. Acute sympathetic stimulation of cardiac beta-1-ARs induces positive inotropic and chronotropic effects, the most effective mechanism to acutely increase output of the heart, by coupling to Gs, formation of cAMP by adenylyl cyclase (AC), and PKA- dependent phosphorylation of various target proteins (e.g., ryanodine receptor [RyR]; phospholamban [PLB], troponin I [TnI], and the L-type Ca2+ channel [LTCC]). Chronic beta-1-AR stimulation is detrimental and induces cardiomyocyte hypertrophy and apoptosis. beta-2-AR coupled to Gs exerts a proapoptotic action as well as beta-1-AR, while beta-2-AR coupled to Gi exerts an antiapoptotic action.

Interactions and regulation (reference wiring, genes placed by orthology):
- L-Noradrenaline activates ADRB1 and ADRB2.
- ADRB1 activates GNAS.
- GNAS activates ADCY1 group (ADCY1, ADCY2, ADCY5, ADCY6, ADCY7, ADCY8, ADCY9).
- ADCY1 group activates RAPGEF3/RAPGEF4.
- RAPGEF3/RAPGEF4 activates MAPK11 group (MAPK11, MAPK12, MAPK14, MAPK13).
- ADRB2 activates GNAS and GNAI1/GNAI2/GNAI3.
- GNAI1/GNAI2/GNAI3 activates MAPK1 and PIK3CG/PIK3R5/PIK3R6.
- PIK3CG/PIK3R5/PIK3R6 activates AKT3/AKT1/AKT2.
- L-Adrenaline activates ADRB1 and ADRB2.
- Isoproterenol activates ADRB1 and ADRB2.
- KCNK2 binds POPDC2/POPDC3.
- 3',5'-Cyclic AMP activates PRKACB and POPDC2/POPDC3.
- PRKACB activates ATP1B1 group (ATP1B1, ATP1B4, ATP1B3, FXYD2), SLC9A1, KCNQ1, ATP2B1 group (ATP2B1, ATP2B2, ATP2B4, 136305882 [ATP2B]), SLC8A1/SLC8A3/SLC8A2, SCN5A, CACNA1C group (CACNA1C, CACNA1D, CACNA1S, CACNA2D1, CACNA2D2, CACNA2D3, CACNA2D4, CACNG1, CACNG3, CACNG4, CACNG5), RYR2, PLN and CREB1 group (CREB1, ATF2, ATF4, CREB3, CREB3L2, CREB3L1, CREB3L3, CREB3L4, CREB5) by phosphorylation.
- PLN binds ATP2A2/ATP2A3/136284588 [ATP2A].
- PPP2CB group (PPP2CB, PPP2CA, PPP2R1A, PPP2R2C, PPP2R2D, PPP2R2B, PPP2R2A, PPP2R3B, PPP2R3C, PPP2R3A, PPP2R5D, PPP2R5A, PPP2R5C, PPP2R5E) inhibits CACNA1C group and RYR2 by dephosphorylation.
- Calcium cation activates CALM2/CALM1 and RYR2.
- CALM2/CALM1 activates CAMK2D group (CAMK2D, CAMK2G, CAMK2A, CAMK2B).
- CAMK2D group activates SCN5A, CACNA1C group and RYR2 by phosphorylation.
- PPP1CB/PPP1CA/PPP1CC inhibits CACNA1C group and RYR2 by dephosphorylation.
- PPP1CB/PPP1CA/PPP1CC activates PLN by dephosphorylation.
- CREM inhibits BCL2 and CREB1 group.
- AGTR1/AGTR2 activates 136288515 [GNAQ].
- 136288515 [GNAQ] activates PLCB4/PLCB1/PLCB2.
- PLCB4/PLCB1/PLCB2 activates Diacylglycerol and D-myo-Inositol 1,4,5-trisphosphate.
- Diacylglycerol activates PRKCA.
- PRKCA activates MAPK1.
- L-Noradrenaline activates ADRA1A/ADRA1B/ADRA1D.
- ADRA1A/ADRA1B/ADRA1D activates 136288515 [GNAQ].
- L-Adrenaline activates ADRA1A/ADRA1B/ADRA1D.
- TPM4 binds ACTC1.
- ACTC1 binds MYL2 group (MYL2, MYL3, 136299803 [MYH6_7], 136301729 [MYL4]).
- Calcium cation activates PRKCA.

Genes:
- FXYD2 (136300932): sodium/potassium-transporting ATPase subunit gamma (FXYD domain-containing ion transport regulator 2) [K01538]
- ATP1B1 (136284809): sodium/potassium-transporting ATPase subunit beta [K01540]
- ATP1B4 (136288976): sodium/potassium-transporting ATPase subunit beta [K01540]
- ATP1B3 (136295032): sodium/potassium-transporting ATPase subunit beta [K01540]
- BCL2 (136291645): apoptosis regulator Bcl-2 [K02161]
- CALM2 (136286656): calmodulin [K02183]
- CALM1 (136292654): calmodulin [K02183]
- PRKCA (136299049): classical protein kinase C alpha type [K02677; EC 2.7.11.13]
- PPP2R1A (136304909): serine/threonine-protein phosphatase 2A regulatory subunit A [K03456]
- ADRA1A (136302809): adrenergic receptor alpha-1A [K04135]
- ADRA1B (136297389): adrenergic receptor alpha-1B [K04136]
- ADRA1D (136290937): adrenergic receptor alpha-1D [K04137]
- ADRB1 (136293834): adrenergic receptor beta-1 [K04141]
- ADRB2 (136297351): adrenergic receptor beta-2 [K04142]
- AGTR1 (136295333): angiotensin II receptor type 1 [K04166]
- AGTR2 (136288981): angiotensin II receptor type 2 [K04167]
- PRKACB (136294638): protein kinase A [K04345; EC 2.7.11.11]
- RAPGEF4 (136293306): Rap guanine nucleotide exchange factor 4 [K04351]
- PPP2R2C (136290948): serine/threonine-protein phosphatase 2A regulatory subunit B [K04354]
- PPP2R2D (136293755): serine/threonine-protein phosphatase 2A regulatory subunit B [K04354]
- PPP2R2B (136297431): serine/threonine-protein phosphatase 2A regulatory subunit B [K04354]
- PPP2R2A (136302608): serine/threonine-protein phosphatase 2A regulatory subunit B [K04354]
- MAPK1 (136298879): mitogen-activated protein kinase 1/3 [K04371; EC 2.7.11.24]
- ATF4 (136289905): cyclic AMP-dependent transcription factor ATF-4 [K04374]
- PPP2CB (136290414): serine/threonine-protein phosphatase 2A catalytic subunit [K04382; EC 3.1.3.16]
- PPP2CA (136297172): serine/threonine-protein phosphatase 2A catalytic subunit [K04382; EC 3.1.3.16]
- MAPK11 (136289307): p38 MAP kinase [K04441; EC 2.7.11.24]
- MAPK12 (136289308): p38 MAP kinase [K04441; EC 2.7.11.24]
- MAPK14 (136301269): p38 MAP kinase [K04441; EC 2.7.11.24]
- MAPK13 (136301270): p38 MAP kinase [K04441; EC 2.7.11.24]
- ATF2 (136293291): cyclic AMP-dependent transcription factor ATF-2 [K04450]
- AKT3 (136286681): RAC serine/threonine-protein kinase [K04456; EC 2.7.11.1]
- AKT1 (136292761): RAC serine/threonine-protein kinase [K04456; EC 2.7.11.1]
- AKT2 (136305428): RAC serine/threonine-protein kinase [K04456; EC 2.7.11.1]
- CAMK2D (136290440): calcium/calmodulin-dependent protein kinase (CaM kinase) II [K04515; EC 2.7.11.17]
- CAMK2G (136294053): calcium/calmodulin-dependent protein kinase (CaM kinase) II [K04515; EC 2.7.11.17]
- CAMK2A (136297544): calcium/calmodulin-dependent protein kinase (CaM kinase) II [K04515; EC 2.7.11.17]
- CAMK2B (136302651): calcium/calmodulin-dependent protein kinase (CaM kinase) II [K04515; EC 2.7.11.17]
- GNAI1 (136289231): guanine nucleotide-binding protein G(i) subunit alpha [K04630]
- GNAI2 (136296232): guanine nucleotide-binding protein G(i) subunit alpha [K04630]
- GNAI3 (136300996): guanine nucleotide-binding protein G(i) subunit alpha [K04630]
- GNAS (136298149): guanine nucleotide-binding protein G(s) subunit alpha [K04632]
- 136288515: guanine nucleotide-binding protein G(q) subunit alpha [K04634]
- SCN5A (136299558): voltage-gated sodium channel type V alpha [K04838]
- CACNA1C (136289947): voltage-dependent calcium channel L type alpha-1C [K04850]
- CACNA1D (136296488): voltage-dependent calcium channel L type alpha-1D [K04851]
- CACNA1S (136300939): voltage-dependent calcium channel L type alpha-1S [K04857]
- CACNA2D1 (136289227): voltage-dependent calcium channel alpha-2/delta-1 [K04858]
- CACNA2D2 (136296187): voltage-dependent calcium channel alpha-2/delta-2 [K04859]
- CACNA2D3 (136296341): voltage-dependent calcium channel alpha-2/delta-3 [K04860]
- CACNA2D4 (136290351): voltage-dependent calcium channel alpha-2/delta-4 [K04861]
- CACNG1 (136299055): voltage-dependent calcium channel gamma-1 [K04866]
- CACNG3 (136297999): voltage-dependent calcium channel gamma-3 [K04868]
- CACNG4 (136299053): voltage-dependent calcium channel gamma-4 [K04869]
- CACNG5 (136299054): voltage-dependent calcium channel gamma-5 [K04870]
- KCNK2 (136286562): potassium channel subfamily K member 2 [K04913]
- KCNQ1 (136292250): potassium voltage-gated channel KQT-like subfamily member 1 [K04926]
- RYR2 (136286827): ryanodine receptor 2 [K04962]
- SLC9A1 (136301540): solute carrier family 9 (sodium/hydrogen exchanger), member 1 [K05742]
- SLC8A1 (136286277): solute carrier family 8 (sodium/calcium exchanger) [K05849]
- SLC8A3 (136292461): solute carrier family 8 (sodium/calcium exchanger) [K05849]
- SLC8A2 (136305009): solute carrier family 8 (sodium/calcium exchanger) [K05849]
- ATP2B1 (136289490): P-type Ca2+ transporter type 2B [K05850; EC 7.2.2.10]
- ATP2B2 (136296292): P-type Ca2+ transporter type 2B [K05850; EC 7.2.2.10]
- ATP2B4 (136301014): P-type Ca2+ transporter type 2B [K05850; EC 7.2.2.10]
- 136305882: P-type Ca2+ transporter type 2B [K05850; EC 7.2.2.10]
- PLN (136287026): phospholamban [K05852]
- 136284588: P-type Ca2+ transporter type 2A [K05853; EC 7.2.2.10]
- ATP2A2 (136298695): P-type Ca2+ transporter type 2A [K05853; EC 7.2.2.10]
- ATP2A3 (136299759): P-type Ca2+ transporter type 2A [K05853; EC 7.2.2.10]
- PLCB4 (136286359): phosphatidylinositol phospholipase C, beta [K05858; EC 3.1.4.11]
- PLCB1 (136286360): phosphatidylinositol phospholipase C, beta [K05858; EC 3.1.4.11]
- PLCB2 (136291956): phosphatidylinositol phospholipase C, beta [K05858; EC 3.1.4.11]
- CREB1 (136293228): cyclic AMP-responsive element-binding protein 1 [K05870]
- PPP1CB (136286655): serine/threonine-protein phosphatase PP1 catalytic subunit [K06269; EC 3.1.3.16]
- PPP1CA (136292084): serine/threonine-protein phosphatase PP1 catalytic subunit [K06269; EC 3.1.3.16]
- PPP1CC (136298626): serine/threonine-protein phosphatase PP1 catalytic subunit [K06269; EC 3.1.3.16]
- RAPGEF3 (136303743): Rap guanine nucleotide exchange factor 3 [K08014]
- ADCY1 (136293550): adenylate cyclase 1 [K08041; EC 4.6.1.1]
- ADCY2 (136291165): adenylate cyclase 2 [K08042; EC 4.6.1.1]
- ADCY5 (136293467): adenylate cyclase 5 [K08045; EC 4.6.1.1]
- ADCY6 (136303772): adenylate cyclase 6 [K08046; EC 4.6.1.1]
- ADCY7 (136295668): adenylate cyclase 7 [K08047; EC 4.6.1.1]
- ADCY8 (136285119): adenylate cyclase 8 [K08048; EC 4.6.1.1]
- ADCY9 (136298027): adenylate cyclase 9 [K08049; EC 4.6.1.1]
- CREB5 (136296221): cyclic AMP-responsive element-binding protein 5 [K09047]
- CREB3 (136288162): cyclic AMP-responsive element-binding protein 3 [K09048]
- CREB3L2 (136289750): cyclic AMP-responsive element-binding protein 3 [K09048]
- CREB3L1 (136292377): cyclic AMP-responsive element-binding protein 3 [K09048]
- CREB3L3 (136302302): cyclic AMP-responsive element-binding protein 3 [K09048]
- CREB3L4 (136303196): cyclic AMP-responsive element-binding protein 3 [K09048]
- CREM (136299019): cAMP-responsive element modulator isoform X1 [K09052]
- MYL2 (136298678): myosin regulatory light chain 2 [K10351]
- TPM4 (136302248): tropomyosin 4 [K10375]
- PPP2R3B (136285390): serine/threonine-protein phosphatase 2A regulatory subunit B'' [K11583]
- PPP2R3C (136292554): serine/threonine-protein phosphatase 2A regulatory subunit B'' [K11583]
- PPP2R3A (136295518): serine/threonine-protein phosphatase 2A regulatory subunit B'' [K11583]
- PPP2R5D (136286252): serine/threonine-protein phosphatase 2A regulatory subunit B' [K11584]
- PPP2R5A (136286581): serine/threonine-protein phosphatase 2A regulatory subunit B' [K11584]
- PPP2R5C (136292721): serine/threonine-protein phosphatase 2A regulatory subunit B' [K11584]
- PPP2R5E (136292790): serine/threonine-protein phosphatase 2A regulatory subunit B' [K11584]
- ACTC1 (136292525): actin, alpha cardiac muscle [K12314]
- MYL3 (136300053): myosin light chain 3 [K12749]
- 136301729: myosin light chain 4 [K12750]
- 136299803: myosin heavy chain 6/7 [K17751]
- PIK3CG (136289262): phosphatidylinositol-4,5-bisphosphate 3-kinase catalytic subunit gamma [K21289; EC 2.7.1.153]
- PIK3R5 (136299176): phosphoinositide-3-kinase regulatory subunit 5/6 [K21290]
- PIK3R6 (136299223): phosphoinositide-3-kinase regulatory subunit 5/6 [K21290]
- POPDC2 (136284854): popeye domain-containing protein 2 [K26206]
- POPDC3 (136287095): popeye domain-containing protein 3 [K26207]
